Organism: Micromonospora yangpuensis. Proteins placed by automatic annotation (unreviewed entries).

Member: trehalose-phosphatase (EC 3.1.3.12). Genes: GA0070617_1225 (A0A1C6U6W6)
  alpha,alpha-trehalose 6-phosphate + H2O = alpha,alpha-trehalose + phosphate [RHEA:23420]
Other members. Genes: GA0070617_3440 (A0A1C6USR0)

Pathway: trehalose biosynthesis (glycan biosynthesis) in Micromonospora yangpuensis.
